Oxidoreductases: acting on the CH-CH group of donors (EC 1.3) in the metabolic network seed_Seed243277_1 of Vibrio cholerae serotype O1 (strain ATCC 39315 / El Tor Inaba N16961)

- 8-methyl-trans-dec-2-enoyl-ACP:NADP+ oxidoreductase (A-specific) (rxn05370): NADPH + 8-methyl-trans-dec-2-enoyl-ACP => NADP(+) + 8-methyl-decanoyl-ACP [cytoplasm]. EC 1.3.1.0
- 10-methyl-trans-dodec-2-enoyl-ACP:NADP+ oxidoreductase (A-specific) (rxn05374): NADPH + 10-methyl-trans-dodec-2-enoyl-ACP => NADP(+) + 10-methyl-dodecanoyl-ACP [cytoplasm]. EC 1.3.1.0
- 14-methyl-trans-hexa-dec-2-enoyl-ACP:NADP+ oxidoreductase (A-specific) (rxn05382): NADPH + 14-methyl-trans-hexa-dec-2-enoyl-ACP => NADP(+) + 14-methyl-hexa-decanoyl-ACP [cytoplasm]. EC 1.3.1.0
- 9-methyl-trans-dec-2-enoyl-ACP:NADP+ oxidoreductase (A-specific) (rxn05395): NADPH + 9-methyl-trans-dec-2-enoyl-ACP => NADP(+) + 9-methyl-decanoyl-ACP [cytoplasm]. EC 1.3.1.0
- 11-methyl-trans-dodec-2-enoyl-ACP:NADP+ oxidoreductase (A-specific) (rxn05399): NADPH + 11-methyl-trans-dodec-2-enoyl-ACP => NADP(+) + 11-methyl-dodecanoyl-ACP [cytoplasm]. EC 1.3.1.0
- 4-methyl-trans-hex-2-enoyl-ACP:NAD+ oxidoreductase (A-specific) (rxn05433): NADH + 4-methyl-trans-hex-2-enoyl-ACP => NAD(+) + 4-methyl-hexanoyl-ACP [cytoplasm]. EC 1.3.1.0
- 6-methyl-trans-oct-2-enoyl-ACP:NAD+ oxidoreductase (A-specific) (rxn05434): NADH + 6-methyl-trans-oct-2-enoyl-ACP => NAD(+) + 6-methyl-octanoyl-ACP [cytoplasm]. EC 1.3.1.0
- 12-methyl-trans-tetra-dec-2-enoyl-ACP:NAD+ oxidoreductase (A-specific) (rxn05437): NADH + 12-methyl-trans-tetra-dec-2-enoyl-ACP => NAD(+) + 12-methyl-tetra-decanoyl-ACP [cytoplasm]. EC 1.3.1.0
- 5-methyl-trans-hex-2-enoyl-ACP:NAD+ oxidoreductase (A-specific) (rxn05439): NADH + 5-methyl-trans-hex-2-enoyl-ACP => NAD(+) + 5-methyl-hexanoyl-ACP [cytoplasm]. EC 1.3.1.0
- 7-methyl-trans-oct-2-enoyl-ACP:NAD+ oxidoreductase (A-specific) (rxn05440): NADH + 7-methyl-trans-oct-2-enoyl-ACP => NAD(+) + 7-methyl-octanoyl-ACP [cytoplasm]. EC 1.3.1.0
- 13-methyl-trans-tetra-dec-2-enoyl-ACP:NAD+ oxidoreductase (A-specific) (rxn05443): NADH + 13-methyl-trans-tetra-dec-2-enoyl-ACP => NAD(+) + 13-methyl-tetra-decanoyl-ACP [cytoplasm]. EC 1.3.1.0
- 15-methyl-trans-hexa-dec-2-enoyl-ACP:NAD+ oxidoreductase (A-specific) (rxn05444): NADH + 15-methyl-trans-hexa-dec-2-enoyl-ACP => NAD(+) + 15-methyl-hexa-decanoyl-ACP [cytoplasm]. EC 1.3.1.0
- trans-Octodec-2-enoyl-ACP:NAD+ oxidoreductase (A-specific) (rxn05464): NADH + trans-Octodec-2-enoyl-ACP => NAD(+) + Octodecanoyl-ACP [cytoplasm]. EC 1.3.1.0
- Prephenate:NAD+ oxidoreductase(decarboxylating) (rxn01268): NAD(+) + prephenate => NADH + CO2 + 3-(4-hydroxyphenyl)pyruvate [cytoplasm]. Genes: peg.686. EC 1.3.1.12
- Prephenate:NADP+ oxidoreductase(decarboxylating) (rxn01269): NADP(+) + prephenate => NADPH + CO2 + 3-(4-hydroxyphenyl)pyruvate [cytoplasm]. Genes: peg.686. EC 1.3.1.13
- Butyryl-[acyl-carrier protein]:malonyl-CoA C-acyltransferase(decarboxylating, oxoacyl- and enoyl-reducing) (rxn05322): NADH + trans-but-2-enoyl-[acp] => NAD(+) + Butyryl-ACP [cytoplasm]. EC 1.3.1.9, 2.3.1.86
- Dodecanoyl-[acyl-carrier protein]:malonyl-CoA C-acyltransferase(decarboxylating, oxoacyl- and enoyl-reducing) (rxn05324): NADH + trans-Dodec-2-enoyl-[acp] => NAD(+) + Dodecanoyl-ACP [cytoplasm]. EC 1.3.1.9, 2.3.1.86
- Hexanoyl-[acyl-carrier protein]:malonyl-CoA C-acyltransferase(decarboxylating, oxoacyl- and enoyl-reducing) (rxn05326): NADH + (2E)-Hexenoyl-[acp] => NAD(+) + Hexanoyl-ACP [cytoplasm]. EC 1.3.1.9, 2.3.1.86
- Octanoyl-[acyl-carrier protein]:malonyl-CoA C-acyltransferase(decarboxylating, oxoacyl- and enoyl-reducing and thioester-hydrolysing) (rxn05352): NADPH + (2E)-Octenoyl-[acp] => NADP(+) + Octanoyl-ACP [cytoplasm]. EC 1.3.1.10, 1.3.1.39, 2.3.1.85
- Decanoyl-[acyl-carrier protein]:malonyl-CoA C-acyltransferase(decarboxylating, oxoacyl- and enoyl-reducing) (rxn05327): NADH + trans-Dec-2-enoyl-[acp] => NAD(+) + Decanoyl-ACP [cytoplasm]. EC 1.3.1.9, 2.3.1.86
- trans-2-hexenoyl-CoA  reductase (NAD+) (rxn10010): (2E)-hexenoyl-CoA + NADH + H(+) => hexanoyl-CoA + NAD(+) [cytoplasm]. Genes: peg.1717 or peg.2203. EC 1.3.1.44
- UDP-N-acetylmuramate:NADP+ oxidoreductase (rxn02285): NADPH + H(+) + UDP-N-acetyl-3-O-(1-carboxyvinyl)-alpha-D-glucosamine => UDP-N-acetyl-alpha-D-muramate + NADP(+) [cytoplasm]. Genes: peg.313. EC 1.3.1.98
- acyl-CoA dehydrogenase (octanoyl-CoA) (rxn10011): (2E)-octenoyl-CoA + NADH + H(+) => octanoyl-CoA + NAD(+) [cytoplasm]. Genes: peg.1717 or peg.2203. EC 1.3.99.3
- acyl-CoA dehydrogenase (dodecanoyl-CoA) (rxn10013): (2E)-dodecenoyl-CoA + NADH + H(+) => dodecanoyl-CoA + NAD(+) [cytoplasm]. Genes: peg.1717 or peg.2203. EC 1.3.1.9
- acyl-CoA dehydrogenase (tetradecanoyl-CoA) (rxn10014): (2E)-tetradecenoyl-CoA + NADH + H(+) => tetradecanoyl-CoA + NAD(+) [cytoplasm]. Genes: peg.1717 or peg.2203. EC 1.3.99.3
- acyl-CoA dehydrogenase (hexadecanoyl-CoA) (rxn05732): (2E)-hexadecenoyl-CoA + NADH + H(+) => hexadecanoyl-CoA + NAD(+) [cytoplasm]. Genes: peg.1717 or peg.2203. EC 1.3.1.38
- (S)-2-methylbutanoyl-CoA:oxygen 2,3-oxidoreductase (rxn02268): 2 (2S)-2-methylbutanoyl-CoA + O2 => 2 (2E)-2-methylbut-2-enoyl-CoA + 2 H2O [cytoplasm]. Genes: peg.1717 or peg.2203. EC 1.3.99.2
- coproporphyrinogen-III:S-adenosyl-L-methionine oxidoreductase(decarboxylating) (rxn04704): 2 5'-deoxyadenosine + 2 CO2 + protoporphyrinogen IX + 2 L-methionine <=> 2 S-adenosyl-L-methionine + coproporphyrinogen III [cytoplasm]. Genes: peg.4308. EC 1.3.98.3
- 2,3-dihydro-2,3-dihydroxybenzoate:NAD+ oxidoreductase (rxn01094): (2S,3S)-2,3-dihydroxy-2,3-dihydrobenzoate + NAD(+) <=> NADH + H(+) + 2,3-dihydroxybenzoate [cytoplasm]. Genes: peg.764. EC 1.3.1.28
- Succinate:(acceptor) oxidoreductase (rxn00288): FADH2 + 2 H(+) + fumarate <=> FAD + succinate [cytoplasm]. Genes: (peg.2061 and peg.2062 and peg.2063 and peg.2064) or (peg.2625 and peg.2626 and peg.2627 and peg.4051). EC 1.3.5.1
- protoporphyrinogen oxidase (anaerobic) (rxn09180): Protoporphyrin + 3 succinate <=> protoporphyrinogen IX + 3 fumarate [cytoplasm]. Genes: peg.2722. EC 1.3.3.4
- S-Adenosyl-L-methionine:uroporphyrin-III C-methyltransferase (rxn02774): NADH + H(+) + sirohydrochlorin <=> NAD(+) + Precorrin 2 [cytoplasm]. Genes: peg.2530 or peg.1348. EC 1.3.1.76
- Butanoyl-CoA:(acceptor) 2,3-oxidoreductase (rxn00868): NADH + (2E)-butenoyl-CoA + H(+) => butanoyl-CoA + NAD(+) [cytoplasm]. Genes: peg.1717 or peg.2203. EC 1.3.1.44, 1.3.1.9
- Branched-chain acyl-CoA dehydrogenase (rxn02270): FADH2 + (2E)-2-methylbut-2-enoyl-CoA + 2 H(+) <=> FAD + (2S)-2-methylbutanoyl-CoA [cytoplasm]. EC 1.3.99.12, 1.3.99.3
- (S)-dihydroorotate:quinone oxidoreductase (rxn08335): ubiquinone-8 + (S)-dihydroorotate => ubiquinol-8 + orotate [cytoplasm]. Genes: peg.1473. EC 1.3.5.2
- fumarate reductase complex (i.e. FRD, involved in anaerobic respiration, repressed in aerobic respiration) (rxn09272): ubiquinol-8 + fumarate <=> ubiquinone-8 + succinate [cytoplasm]. Genes: (peg.2061 and peg.2062 and peg.2063 and peg.2064) or (peg.2061 and peg.2062 and peg.2063 and peg.2064 and peg.2625 and peg.2626 and peg.2627 and peg.4051) or (peg.2625 and peg.2626 and peg.2627 and peg.4051). EC 1.3.5.1
- dihydroorotic acid (menaquinone-8) (rxn08336): (S)-dihydroorotate + menaquinone-8 => menaquinol-8 + orotate [cytoplasm]. Genes: peg.1473. EC 1.3.3.1
- fumarate reductase (rxn08527): menaquinol-8 + fumarate <=> menaquinone-8 + succinate [cytoplasm]. Genes: (peg.2061 and peg.2062 and peg.2063 and peg.2064) or (peg.2061 and peg.2062 and peg.2063 and peg.2064 and peg.2625 and peg.2626 and peg.2627 and peg.4051) or (peg.2625 and peg.2626 and peg.2627 and peg.4051). EC 1.3.99.1
- Coproporphyrinogen:oxygen oxidoreductase(decarboxylating) (rxn02303): 2 CO2 + protoporphyrinogen IX + 2 H2O <=> 2 H(+) + O2 + coproporphyrinogen III [cytoplasm]. Genes: peg.55. EC 1.3.3.3
- (S)-dihydroorotate:fumarate oxidoreductase (rxn01360): (S)-dihydroorotate + O2 => orotate + H2O2 [cytoplasm]. Genes: peg.1473. EC 1.3.98.1
- fumarate reductase (rxn08528): 2-demethylmenaquinone-8 + succinate <=> 2-demethylmenaquinol-8 + fumarate [cytoplasm]. Genes: (peg.2061 and peg.2062 and peg.2063 and peg.2064) or (peg.2061 and peg.2062 and peg.2063 and peg.2064 and peg.2625 and peg.2626 and peg.2627 and peg.4051) or (peg.2625 and peg.2626 and peg.2627 and peg.4051). EC 1.3.99.1
